One subsystem of Gut microbiome atlas model msp_1469, a genome-scale metabolic model of unclassified Oscillibacter (metagenomic species pangenome msp_1469): 8 reactions.
The model file names no subsystems; reactions are grouped by the subsystem or pathway that their identifiers have in BiGG, VMH, KEGG or MetaCyc, so a group may be only a fragment of its pathway.

1. 5-Aminolevulinate hydro-lyase(adding 5-aminolevulinate and, EC 4.2.1.24
   2 5-Aminolevulinate → 2 H2O + H+ + Porphobilinogen  (cytosol)

2. Porphobilinogen ammonia-lyase (polymerizing), EC 2.5.1.61, 4.3.1.8
   H2O + 4 Porphobilinogen → 4 NH3 + Hydroxymethylbilane  (cytosol)

3. Hydroxymethylbilane hydro-lyase(cyclizing), EC 4.2.1.75
   Hydroxymethylbilane ⇌ H2O + UroporphyrinogenIII  (cytosol)

4. Protoporphyrin ferro-lyase, EC 4.99.1.1
   Protoporphyrin + Fe2+ → Heme + 2 H+  (cytosol)

5. (S)-4-Amino-5-oxopentanoate 4,5-aminomutase, EC 5.4.3.8
   5-Aminolevulinate ⇌ L-Glutamate1-semialdehyde  (cytosol)

6. L-glutamate-semialdehyde: NADP+, EC 1.2.1.70
   NADPH + H+ + L-Glutamyl-tRNA-Glu ⇌ NADP + L-Glutamate1-semialdehyde + tRNA-Glu  (cytosol)

7. L-Glutamate:tRNA(Glu) ligase (AMP-forming), EC 6.1.1.17, 6.1.1.24
   ATP + L-Glutamate + H+ + tRNA-Glu → PPi + AMP + L-Glutamyl-tRNA-Glu  (cytosol)

8. coproporphyrinogen-III:S-adenosyl-L-methionine, EC 1.3.99.22
   2 S-Adenosyl-L-methionine + CoproporphyrinogenIII ⇌ 2 CO2 + 2 L-Methionine + ProtoporphyrinogenIX + 2 5'-Deoxyadenosine  (cytosol)

Subsystem: Porphyrin and chlorophyll metabolism